Teichoic acid biosynthesis - Streptomyces cavourensis
KEGG pathway scav00552
Organism: Streptomyces cavourensis (Prokaryotes > Bacteria > Actinomycetota > Streptomyces)
Genes are placed on KEGG's reference pathway by orthology. The organism may not use every step.
Class: Metabolism > Glycan biosynthesis and metabolism

Reactions:
di-trans,poly-cis-Undecaprenyl diphosphate => di-trans,poly-cis-Undecaprenyl phosphate. di-trans,poly-cis-Undecaprenyl diphosphate + H2O <=> di-trans,poly-cis-Undecaprenyl phosphate + Orthophosphate (R05627, EC 3.6.1.27). Catalysed by undecaprenyl-diphosphatase: CVT27_03235; undecaprenyl-diphosphatase: CVT27_17820.
UDP-N-acetyl-D-glucosamine + di-trans,poly-cis-Undecaprenyl phosphate => N-Acetyl-alpha-D-glucosaminyl-diphospho-ditrans,octacis-undecaprenol. UDP-N-acetyl-D-glucosamine + di-trans,poly-cis-Undecaprenyl phosphate <=> N-Acetyl-alpha-D-glucosaminyl-diphospho-ditrans,octacis-undecaprenol + UMP (R12859, EC 2.7.8.33). Catalysed by UDP-GlcNAc:undecaprenyl-phosphate/decaprenyl-phosphate GlcNAc-1-phosphate transferase: CVT27_23930.
